Glycolysis in Jaminaea rosea

Class: Carbohydrate degradation. Proteins placed by automatic annotation (unreviewed entries).

Sub-pathway: D-glyceraldehyde 3-phosphate and glycerone phosphate from D-glucose
Step 1 of 4: hexokinase (EC 2.7.1.1). Genes: BDZ90DRAFT_215530 (A0A316V418)
  a D-hexose + ATP = a D-hexose 6-phosphate + ADP + H(+) [RHEA:22740]
  D-fructose + ATP = D-fructose 6-phosphate + ADP + H(+) [RHEA:16125]
Step 2 of 4: glucose-6-phosphate isomerase (EC 5.3.1.9). Genes: pgi (BDZ90DRAFT_275862, A0A316UP29)
  alpha-D-glucose 6-phosphate = beta-D-fructose 6-phosphate [RHEA:11816]
Step 3 of 4: 6-phosphofructokinase (EC 2.7.1.11). Genes: BDZ90DRAFT_230359 (A0A316UXI5)
  beta-D-fructose 6-phosphate + ATP = beta-D-fructose 1,6-bisphosphate + ADP + H(+) [RHEA:16109]
Step 4 of 4: fructose-bisphosphate aldolase (EC 4.1.2.13). Genes: BDZ90DRAFT_239807 (A0A316US85), BDZ90DRAFT_232852 (A0A316UUF7)
  beta-D-fructose 1,6-bisphosphate = D-glyceraldehyde 3-phosphate + dihydroxyacetone phosphate [RHEA:14729]

Sub-pathway: D-glyceraldehyde 3-phosphate from glycerone phosphate
Step 1 of 1: triose-phosphate isomerase (EC 5.3.1.1). Genes: BDZ90DRAFT_221749 (A0A316UMZ9), BDZ90DRAFT_246309 (A0A316UQA1)
  D-glyceraldehyde 3-phosphate = dihydroxyacetone phosphate [RHEA:18585]

Sub-pathway: pyruvate from D-glyceraldehyde 3-phosphate
Step 1 of 5: glyceraldehyde-3-phosphate dehydrogenase (phosphorylating) (EC 1.2.1.12); glyceraldehyde-3-phosphate dehydrogenase (NAD(P)(+)) (phosphorylating) (EC 1.2.1.59). Genes: BDZ90DRAFT_246689 (A0A316UP95)
  D-glyceraldehyde 3-phosphate + phosphate + NAD(+) = (2R)-3-phospho-glyceroyl phosphate + NADH + H(+) [RHEA:10300]
Step 3 of 5: phosphoglycerate mutase (2,3-diphosphoglycerate-dependent) (EC 5.4.2.11); phosphoglycerate mutase (2,3-diphosphoglycerate-independent) (EC 5.4.2.12). Genes: BDZ90DRAFT_238514 (A0A316UU65)
  (2R)-2-phosphoglycerate = (2R)-3-phosphoglycerate [RHEA:15901]
Step 4 of 5: phosphopyruvate hydratase (EC 4.2.1.11). Genes: BDZ90DRAFT_229005 (A0A316UXC9)
  (2R)-2-phosphoglycerate = phosphoenolpyruvate + H2O [RHEA:10164]
Step 5 of 5: pyruvate kinase (EC 2.7.1.40). Genes: BDZ90DRAFT_260368 (A0A316UVX8)
  pyruvate + ATP = phosphoenolpyruvate + ADP + H(+) [RHEA:18157]

Not placed at a step:
Other members. Genes: BDZ90DRAFT_238321 (A0A316V1C6)
